EMBL GEMs Gallibacterium anatis UMN179: Glutamate metabolism
Organism: Gallibacterium anatis UMN179
5 reactions and 5 genes.
The model file names no subsystems; reactions are grouped by the subsystem or pathway that their identifiers have in BiGG, VMH, KEGG or MetaCyc, so a group may be only a fragment of its pathway.

- ATP + L-Glutamate + Ammonium => ADP + L-Glutamine + H+ + Phosphate in the cytosol. Glutamine synthetase (EC 6.3.1.2), encoded by WP_013746584.1.
- L-Glutamine + H2O => L-Glutamate + Ammonium in the cytosol. Glutaminase (EC 6.3.5.5), encoded by WP_013745378.1.
- L-Glutamate + H2O + Nicotinamide adenine dinucleotide => 2-Oxoglutarate + H+ + Nicotinamide adenine dinucleotide - reduced + Ammonium in the cytosol. Glutamate dehydrogenase  NAD (EC 1.4.1.4), encoded by WP_013746694.1.
- L-Glutamate + H2O + Nicotinamide adenine dinucleotide phosphate <=> 2-Oxoglutarate + H+ + Nicotinamide adenine dinucleotide phosphate - reduced + Ammonium in the cytosol. Glutamate dehydrogenase (NADP) (EC 1.4.1.4), encoded by WP_013746694.1.
- 2-Oxoglutarate + L-Glutamine + H+ + Nicotinamide adenine dinucleotide phosphate - reduced => 2 L-Glutamate + Nicotinamide adenine dinucleotide phosphate in the cytosol. Glutamate synthase (NADPH) (EC 1.4.1.13), encoded by WP_013745350.1 and WP_013745351.1.

Genes: WP_013746584.1, WP_013746694.1, WP_013745378.1, WP_013745350.1, WP_013745351.1